MapMan bin: Chromatin organisation > histone chaperone activities > HIRA histone chaperone complex > component CABIN1
Species: Aquilegia oxysepala
Database: MapMan bin assignment (PLAZA 5.0)
Identifier: 12.2.3.3
Parent bin: Chromatin organisation > histone chaperone activities > HIRA histone chaperone complex

Genes assigned to this bin (1):
- Aqoxy7G03955
